Plant-pathogen interaction - Brassica oleracea (wild cabbage)
KEGG pathway boe04626
Organism: Brassica oleracea (wild cabbage) (Eukaryotes > Plants > Eudicots > Mustard family)
The steps and any description are KEGG's general ones. This genome's genes are matched to them by orthology.
Class: Organismal Systems > Environmental adaptation

Plants lack animal-like adaptive immunity mechanisms, and therefore have evolved a specific system with multiple layers against invading pathogens. The primary response includes the perception of pathogens by cell-surface pattern-recognition receptors (PRRs) and is referred to as PAMP-triggered immunity (PTI). Activation of FLS2 and EFR triggers MAPK signaling pathway that activates defense genes for antimictobial compounds. The increase in the cytosolic Ca2+ concentration is also a regulator for production of reactive oxygen species and localized programmed cell death/hypersensitive response. The secondary response is called effector-triggered immunity (ETI). Pathogens can acquire the ability to suppress PTI by directly injecting effector proteins into the plant cell through secretion systems. In addition, pathogens can manipulate plant hormone signaling pathways to evade host immune responses using coronatine toxin. Some plants possess specific intracellular surveillance proteins (R proteins) to monitor the presence of pathogen virulence proteins. This ETI occurs with localized programmed cell death to arrest pathogen growth, resulting in cultivar-specific disease resistance.

## Interactions and regulation (reference wiring, genes placed by orthology)
Key: -> activation, -| inhibition, => induced expression, =| repressed expression, --- binding, -+- dissociation, ..> indirect effect, -/- lost interaction, ... state change.
106318306 [FLS2] --- 106306760 [BAK1] group (106306760 [BAK1], 106310721 [BAK1], 106336266 [BAK1], 106306477 [BAK1], 106336211 [SERK4]); 106316400 [CNGC] group (106316400 [CNGC], 106294829 [CNGC], 106293228 [CNGC], 106326537 [CNGC], 106327031 [CNGC], 106311631 [CNGC], 106337043 [CNGC], 106335861 [CNGC], 106306102 [CNGC], 106317764 [CNGC], 106332756 [CNGC], 106335359 [CNGC], 106343117 [CNGC], 106309975 [CNGC], 106313327 [CNGC], 106326694 [CNGC], 106344554 [CNGC], 106336663 [CNGC], 106342665 [CNGC], 106312466 [CNGC], 106340005 [CNGC], 106342509 [CNGC], 106299574 [CNGC], 106293974 [CNGC], 106319027 [CNGC])
Calcium cation -> 106338763 [CALM] group (106338763 [CALM], 106337182 [CALM], 106336777 [CALM], 106337263 [CALM], 106301202 [CALM], 106328193 [CALM], 106331457 [CALM], 106300288 [CALM], 106317776 [CALM], 106327158 [CALM], 106334961 [CALM], 106342986 [CALM], 106307322 [CALM], 106315624 [CALM], 106300236 [CALM], 106334471 [CALM], 106329929 [CALM], 106336502 [CALM], 106316925 [CALM], 106321023 [CML], 106320002 [CML], 106328423 [CML], 106333126 [CML], 106333174 [CML], 106337204 [CML], 106299503 [CML], 106299518 [CML], 106326955 [CML], 106336819 [CML], 106303908 [CML], 106292783 [CML], 106292802 [CML], 106307408 [CML], 106315454 [CML], 106327736 [CML], 106328533 [CML], 106331793 [CML], 106325716 [CML], 106335804 [CML], 106299297 [CML], 106309698 [CML], 106310861 [CML], 106294128 [CML], 106304420 [CML], 106341076 [CML], 106341079 [CML], 106333747 [CML], 106293446 [CML], 106296877 [CML], 106342915 [CML], 106310600 [CML], 106294242 [CML], 106294278 [CML], 106326344 [CML], 106309401 [CML], 106311713 [CML], 106316270 [CML], 106333937 [CML], 106337151 [CML], 106293459 [CML], 106293479 [CML], 106310973 [CML], 106336975 [CML], 106342993 [CML], 106343932 [CML], 106292991 [CML], 106303869 [CML], 106305118 [CML], 106310681 [CML], 106315659 [CML], 106298973 [CML], 106303756 [CML], 106304901 [CML], 106305895 [CML], 106319283 [CML], 106332076 [CML], 106311269 [CML], 106292602 [CML], 106293836 [CML], 106298447 [CML], 106298504 [CML], 106315943 [CML], 106333401 [CML], 106293886 [CML], 106298520 [CML], 106306816 [CML], 106310180 [CML], 106320619 [CML], 106336749 [CML], 106295164 [CML], 106292428 [CML], 106311087 [CML]); 106315281 [CPK] group (106315281 [CPK], 106328442 [CPK], 106339933 [CPK], 106341221 [CPK], 106312574 [CPK], 106335167 [CPK], 106343169 [CPK], 106343476 [CPK], 106300733 [CPK], 106331338 [CPK], 106306332 [CPK], 106306342 [CPK], 106339257 [CPK], 106317892 [CPK], 106317933 [CPK], 106317947 [CPK], 106327704 [CPK], 106303507 [CPK], 106312604 [CPK], 106332888 [CPK], 106332964 [CPK], 106334188 [CPK], 106324527 [CPK], 106312058 [CPK], 106317957 [CPK], 106313777 [CPK], 106331896 [CPK], 106294442 [CPK], 106307255 [CPK], 106308615 [CPK], 106318066 [CPK], 106301221 [CPK], 106327566 [CPK], 106315138 [CPK], 106336112 [CPK], 106327190 [CPK], 106298203 [CPK], 106300627 [CPK], 106305050 [CPK], 106315673 [CPK], 106318128 [CPK], 106306642 [CPK], 106312324 [CPK], 106329870 [CPK], 106335500 [CPK], 106327873 [CPK], 106305721 [CPK], 106323088 [CPK], 106327891 [CPK], 106342686 [CPK], 106304550 [CPK], 106305807 [CPK], 106340046 [CPK], 106319473 [CPK], 106312352 [CPK], 106342698 [CPK], 106296163 [CPK], 106307518 [CPK], 106336736 [CPK], 106312871 [CPK], 106335614 [CPK], 106310048 [CPK], 106337666 [CPK], 106314800 [CPK]); 106344092 [RBOH] group (106344092 [RBOH], 106326609 [RBOH], 106308014 [RBOH], 106327006 [RBOH], 106329626 [RBOH], 106329627 [RBOH], 106329628 [RBOH], 106311870 [RBOH], 106318844 [RBOH], 106321115 [RBOH], 106318706 [RBOH], 106336369 [RBOH], 106306517 [RBOH], 106296490 [RBOH], 106305849 [RBOH])
Calcium cation -> 106335943 [MPK4]/106329255 [MPK4]/106342484 [MPK4]; 106334002 [MPK3] group (106334002 [MPK3], 106336133 [MPK6], 106298961 [MPK6], 106310267 [MPK6], 106336632 [MPK6], 106342627 [MPK6]) (indirect effect)
106315281 [CPK] group -> 106344092 [RBOH] group (phosphorylation)
106338763 [CALM] group -> 106336370 [NOA1]
106335943 [MPK4]/106329255 [MPK4]/106342484 [MPK4] -> 106331712 [WRKY25] group (106331712 [WRKY25], 106336759 [WRKY25], 106339337 [WRKY25], 106324989 [WRKY33], 106337141 [WRKY33], 106342987 [WRKY33], 106331307 [WRKY33]) (indirect effect)
106334002 [MPK3] group -> 106332740 [WRKY29] group (106332740 [WRKY29], 106304328 [WRKY29], 106304913 [WRKY29], 106297815 [WRKY29], 106315729 [WRKY22]) (indirect effect)
106318306 [FLS2] -> 106318640 [MEKK1]
106318640 [MEKK1] -> 106335943 [MPK4]/106329255 [MPK4]/106342484 [MPK4] (indirect effect)
106318640 [MEKK1] -> 106332241 [MAP2K1]; 106336245 [MKK4_5] group (106336245 [MKK4_5], 106335343 [MKK4_5], 106296891 [MKK4_5], 106340795 [MKK4_5], 106321518 [MKK4_5]) (phosphorylation)
106336245 [MKK4_5] group -> 106334002 [MPK3] group (phosphorylation)
106332241 [MAP2K1] -> 106335943 [MPK4]/106329255 [MPK4]/106342484 [MPK4] (phosphorylation)
106332241 [MAP2K1] -> 106334002 [MPK3] group (indirect effect)
106315471 [tuf] group (106315471 [tuf], 106328502 [tuf], 106334817 [tuf], 106306181 [tuf], 106306632 [tuf], 106306893 [tuf]) -> 106313961 [EFR]/106333797 [EFR] (binding/association)
106313961 [EFR]/106333797 [EFR] -> 106318640 [MEKK1]
106306760 [BAK1] group --- 106313961 [EFR]/106333797 [EFR]
106327678 [RIN4] group (106327678 [RIN4], 106329024 [RIN4], 106332699 [RIN4], 106303832 [RIN4], 106306687 [RIN4], 106293955 [RIN4]) --- 106327486 [RPM1]
106327486 [RPM1] -> the complex of 106325687 [HSP90B] group (106325687 [HSP90B], 106306394 [HSP90B], 106307460 [HSP90B], 106307088 [HSP90B], 106318729 [HSP90B], 106321529 [HSP90B], 106305698 [HSP90B], 106324336 [HSP90B], 106331757 [HSP90A], 106331758 [HSP90A], 106327437 [HSP90A], 106334820 [HSP90A], 106318139 [HSP90A]) + 106318501 [SUGT1] group (106318501 [SUGT1], 106331327 [SUGT1], 106301491 [SUGT1], 106301548 [SUGT1], 106335986 [SUGT1]) + 106324808 [RAR1] (indirect effect)
106327678 [RIN4] group -> 106310992 [RPS2] group (106310992 [RPS2], 106297271 [RPS2], 106306990 [RPS2], 106342883 [RPS2], 106294677 [RPS2]) (dissociation)
106310992 [RPS2] group -> the complex of 106325687 [HSP90B] group + 106318501 [SUGT1] group + 106324808 [RAR1] (indirect effect)
106319532 [PBS1]/106304265 [PBS1]/106319452 [PBS1] -> 106311677 [RPS5]
106322776 [MYB30] group (106322776 [MYB30], 106325294 [MYB30], 106313686 [MYB30], 106306440 [MYB30]) => 106333146 [KCS] group (106333146 [KCS], 106342435 [KCS], 106300729 [KCS], 106294572 [KCS], 106301115 [KCS], 106311605 [KCS], 106327444 [KCS], 106320798 [KCS], 106301611 [KCS], 106295308 [KCS], 106316651 [KCS], 106326318 [KCS], 106311667 [KCS], 106342263 [KCS], 106295733 [KCS], 106301672 [KCS], 106303820 [KCS], 106308360 [KCS], 106301250 [KCS], 106317783 [KCS], 106334313 [KCS], 106316299 [KCS], 106326093 [KCS], 106295418 [KCS], 106306237 [KCS], 106307157 [KCS], 106312287 [KCS], 106295988 [KCS], 106333322 [KCS], 106336630 [KCS], 106337588 [KCS]); 106320330 [ECI3]

## Genes
106315281: CDPK-related kinase 2-like [K13412; EC 2.7.11.1]
106328442: calcium-dependent protein kinase 6-like [K13412; EC 2.7.11.1]
106339933: calcium-dependent protein kinase 14 [K13412; EC 2.7.11.1]
106341221: calcium-dependent protein kinase 25 [K13412; EC 2.7.11.1]
106312574: calcium-dependent protein kinase 13-like [K13412; EC 2.7.11.1]
106335167: calcium-dependent protein kinase 17-like [K13412; EC 2.7.11.1]
106343169: calcium-dependent protein kinase 11 [K13412; EC 2.7.11.1]
106343476: calcium-dependent protein kinase 10 [K13412; EC 2.7.11.1]
106300733: calcium-dependent protein kinase 29 [K13412; EC 2.7.11.1]
106331338: calcium-dependent protein kinase 24 isoform X1 [K13412; EC 2.7.11.1]
106306332: calcium-dependent protein kinase 28 [K13412; EC 2.7.11.1]
106306342: calcium-dependent protein kinase 5-like [K13412; EC 2.7.11.1]
106339257: calcium-dependent protein kinase 24-like isoform X1 [K13412; EC 2.7.11.1]
106317892: calcium-dependent protein kinase 1 [K13412; EC 2.7.11.1]
106317933: calcium-dependent protein kinase 12-like [K13412; EC 2.7.11.1]
106317947: calcium-dependent protein kinase 7 [K13412; EC 2.7.11.1]
106327704: calcium-dependent protein kinase 21 [K13412; EC 2.7.11.1]
106303507: calcium-dependent protein kinase 26 [K13412; EC 2.7.11.1]
106312604: calcium-dependent protein kinase 32 [K13412; EC 2.7.11.1]
106332888: calcium-dependent protein kinase 16 [K13412; EC 2.7.11.1]
106332964: calcium-dependent protein kinase 1-like [K13412; EC 2.7.11.1]
106334188: calcium-dependent protein kinase 2-like [K13412; EC 2.7.11.1]
106324527: calcium-dependent protein kinase 12-like [K13412; EC 2.7.11.1]
106312058: calcium-dependent protein kinase 3-like [K13412; EC 2.7.11.1]
106317957: calcium-dependent protein kinase 17 [K13412; EC 2.7.11.1]
106313777: calcium-dependent protein kinase 22-like [K13412; EC 2.7.11.1]
106331896: calcium-dependent protein kinase 20 [K13412; EC 2.7.11.1]
106294442: calcium-dependent protein kinase 2 [K13412; EC 2.7.11.1]
106307255: calcium-dependent protein kinase 5 [K13412; EC 2.7.11.1]
106308615: calcium-dependent protein kinase 15 [K13412; EC 2.7.11.1]
106318066: calcium-dependent protein kinase 8-like isoform X1 [K13412; EC 2.7.11.1]
106301221: LOW QUALITY PROTEIN: calcium-dependent protein kinase 6 [K13412; EC 2.7.11.1]
106327566: calcium-dependent protein kinase 8 [K13412; EC 2.7.11.1]
106315138: calcium-dependent protein kinase 12-like [K13412; EC 2.7.11.1]
106336112: calcium-dependent protein kinase 4 [K13412; EC 2.7.11.1]
106327190: calcium-dependent protein kinase 12-like [K13412; EC 2.7.11.1]
106298203: calcium-dependent protein kinase 30 [K13412; EC 2.7.11.1]
106300627: calcium-dependent protein kinase 32 [K13412; EC 2.7.11.1]
106305050: calcium-dependent protein kinase 18 [K13412; EC 2.7.11.1]
106315673: calcium-dependent protein kinase 34 [K13412; EC 2.7.11.1]
106318128: calcium-dependent protein kinase 28 [K13412; EC 2.7.11.1]
106306642: calcium-dependent protein kinase 13-like [K13412; EC 2.7.11.1]
106312324: calcium-dependent protein kinase 10 [K13412; EC 2.7.11.1]
106329870: LOW QUALITY PROTEIN: calcium-dependent protein kinase 25 [K13412; EC 2.7.11.1]
106335500: calcium-dependent protein kinase 9 [K13412; EC 2.7.11.1]
106327873: calcium-dependent protein kinase 34 [K13412; EC 2.7.11.1]
106305721: calcium-dependent protein kinase 12 [K13412; EC 2.7.11.1]
106323088: calcium-dependent protein kinase 17-like [K13412; EC 2.7.11.1]
106327891: calcium-dependent protein kinase 12-like [K13412; EC 2.7.11.1]
106342686: calcium-dependent protein kinase 13 [K13412; EC 2.7.11.1]
106304550: calcium-dependent protein kinase 16 [K13412; EC 2.7.11.1]
106305807: calcium-dependent protein kinase 3 [K13412; EC 2.7.11.1]
106340046: calcium-dependent protein kinase 24-like isoform X1 [K13412; EC 2.7.11.1]
106319473: calcium-dependent protein kinase 6 [K13412; EC 2.7.11.1]
106312352: CDPK-related kinase 5 [K13412; EC 2.7.11.1]
106342698: CDPK-related kinase 1 [K13412; EC 2.7.11.1]
106296163: CDPK-related kinase 2 [K13412; EC 2.7.11.1]
106307518: CDPK-related kinase 8 isoform X1 [K13412; EC 2.7.11.1]
106336736: CDPK-related kinase 3 [K13412; EC 2.7.11.1]
106312871: CDPK-related kinase 4 isoform X1 [K13412; EC 2.7.11.1]
106335614: CDPK-related kinase 6 [K13412; EC 2.7.11.1]
106310048: CDPK-related kinase 6-like [K13412; EC 2.7.11.1]
106337666: CDPK-related kinase 7-like [K13412; EC 2.7.11.1]
106314800: CDPK-related kinase 5-like [K13412; EC 2.7.11.1]
106344092: respiratory burst oxidase homolog protein E [K13447; EC 1.6.3.-, 1.11.1.-]
106326609: probable respiratory burst oxidase homolog protein I [K13447; EC 1.6.3.-, 1.11.1.-]
106308014: respiratory burst oxidase homolog protein E-like [K13447; EC 1.6.3.-, 1.11.1.-]
106327006: respiratory burst oxidase homolog protein D-like [K13447; EC 1.6.3.-, 1.11.1.-]
106329626: respiratory burst oxidase homolog protein A-like [K13447; EC 1.6.3.-, 1.11.1.-]
106329627: respiratory burst oxidase homolog protein A-like [K13447; EC 1.6.3.-, 1.11.1.-]
106329628: respiratory burst oxidase homolog protein A-like [K13447; EC 1.6.3.-, 1.11.1.-]
106311870: LOW QUALITY PROTEIN: respiratory burst oxidase homolog protein B-like [K13447; EC 1.6.3.-, 1.11.1.-]
106318844: respiratory burst oxidase homolog protein F [K13447; EC 1.6.3.-, 1.11.1.-]
106321115: respiratory burst oxidase homolog protein B [K13447; EC 1.6.3.-, 1.11.1.-]
106318706: respiratory burst oxidase homolog protein A [K13447; EC 1.6.3.-, 1.11.1.-]
106336369: respiratory burst oxidase homolog protein C [K13447; EC 1.6.3.-, 1.11.1.-]
106306517: respiratory burst oxidase homolog protein D [K13447; EC 1.6.3.-, 1.11.1.-]
106296490: respiratory burst oxidase homolog protein C-like isoform X1 [K13447; EC 1.6.3.-, 1.11.1.-]
106305849: LOW QUALITY PROTEIN: putative respiratory burst oxidase homolog protein G [K13447; EC 1.6.3.-, 1.11.1.-]
106308171: probable cyclic nucleotide-gated ion channel 17 [K27629]
106316400: putative cyclic nucleotide-gated ion channel 18 [K05391]
106294829: putative cyclic nucleotide-gated ion channel 7 isoform X1 [K05391]
106293228: putative cyclic nucleotide-gated ion channel 19 [K05391]
106326537: putative cyclic nucleotide-gated ion channel 19 [K05391]
106327031: cyclic nucleotide-gated ion channel 1 [K05391]
106311631: probable cyclic nucleotide-gated ion channel 16 [K05391]
106337043: putative cyclic nucleotide-gated ion channel 15 [K05391]
106335861: putative cyclic nucleotide-gated ion channel 13 isoform X1 [K05391]
106306102: putative cyclic nucleotide-gated ion channel 9 isoform X1 [K05391]
106317764: cyclic nucleotide-gated ion channel 2 [K05391]
106332756: probable cyclic nucleotide-gated ion channel 12 [K05391]
106335359: probable cyclic nucleotide-gated ion channel 20, chloroplastic [K05391]
106343117: probable cyclic nucleotide-gated ion channel 20, chloroplastic [K05391]
106309975: probable cyclic nucleotide-gated ion channel 14 [K05391]
106313327: cyclic nucleotide-gated ion channel 1-like isoform X1 [K05391]
106326694: probable cyclic nucleotide-gated ion channel 5 [K05391]
106344554: probable cyclic nucleotide-gated ion channel 20, chloroplastic [K05391]
106336663: probable cyclic nucleotide-gated ion channel 12 isoform X1 [K05391]
106342665: probable cyclic nucleotide-gated ion channel 3 [K05391]
106312466: probable cyclic nucleotide-gated ion channel 6 [K05391]
106340005: probable cyclic nucleotide-gated ion channel 14 [K05391]
106342509: probable cyclic nucleotide-gated ion channel 6 [K05391]
106299574: probable cyclic nucleotide-gated ion channel 20, chloroplastic [K05391]
106293974: putative cyclic nucleotide-gated ion channel 19 [K05391]
106319027: cyclic nucleotide-gated ion channel 4 [K05391]
106338763: LOW QUALITY PROTEIN: calmodulin-1 [K02183]
106337182: calmodulin [K02183]
106336777: calmodulin-1-like [K02183]
106337263: calmodulin-like [K02183]
106301202: probable calcium-binding protein CML30 [K02183]
106328193: calmodulin-like [K02183]
106331457: calmodulin-1-like [K02183]
106300288: calmodulin-1 [K02183]
106317776: calmodulin [K02183]
106327158: calmodulin [K02183]
106334961: calmodulin-5 [K02183]
106342986: calmodulin-5 [K02183]
106307322: calmodulin [K02183]
106315624: calmodulin [K02183]
106300236: calmodulin-5 [K02183]
106334471: calmodulin [K02183]
106329929: calmodulin-like [K02183]
106336502: calmodulin isoform X1 [K02183]
106316925: probable calcium-binding protein CML45 [K02183]
106321023: calcium-binding protein CML42 [K13448]
106320002: probable calcium-binding protein CML13 [K13448]
106328423: probable calcium-binding protein CML50 [K13448]
106333126: calcium-binding protein CML42-like [K13448]
106333174: probable calcium-binding protein CML40 [K13448]
106337204: calmodulin-like protein 5 [K13448]
106299503: calcium-binding protein CML39 [K13448]
106299518: probable calcium-binding protein CML34 [K13448]
106326955: probable calcium-binding protein CML20 [K13448]
106336819: calmodulin-like protein 9 [K13448]
106303908: probable calcium-binding protein CML41 isoform X1 [K13448]
106292783: probable calcium-binding protein CML44 [K13448]
106292802: probable calcium-binding protein CML36 [K13448]
106307408: probable calcium-binding protein CML27 [K13448]
106315454: calmodulin-like protein 6 [K13448]
106327736: calmodulin-like protein 3 [K13448]
106328533: probable calcium-binding protein CML48 [K13448]
106331793: calmodulin-like protein 5 [K13448]
106325716: probable calcium-binding protein CML43 [K13448]
106335804: probable calcium-binding protein CML25 [K13448]
106299297: calmodulin-like protein 8 [K13448]
106309698: probable calcium-binding protein CML13 [K13448]
106310861: calmodulin-like protein 7 [K13448]
106294128: probable calcium-binding protein CML34 [K13448]
106304420: probable calcium-binding protein CML49 [K13448]
106341076: calmodulin-like protein 2 [K13448]
106341079: LOW QUALITY PROTEIN: probable calcium-binding protein CML33 [K13448]
106333747: calmodulin-like protein 3 [K13448]
106293446: calmodulin-like protein 11 [K13448]
106296877: calmodulin-like protein 4 [K13448]
106342915: calmodulin-like protein 8 [K13448]
106310600: calmodulin-like protein 4 [K13448]
106294242: probable calcium-binding protein CML27 [K13448]
106294278: probable calcium-binding protein CML15 [K13448]
106326344: polcalcin Bra n 1 [K13448]
106309401: calmodulin-like protein 7 [K13448]
106311713: probable calcium-binding protein CML22 isoform X1 [K13448]
106316270: probable calcium-binding protein CML16 [K13448]
106333937: polcalcin Bra n 2 [K13448]
106337151: calcium-binding protein CML24 [K13448]
106293459: calcium-binding protein CML19 [K13448]
106293479: probable calcium-binding protein CML25 [K13448]
106310973: probable calcium-binding protein CML21 [K13448]
106336975: probable calcium-binding protein CML35 [K13448]
106342993: probable calcium-binding protein CML18 [K13448]
106343932: polcalcin Bra n 2-like [K13448]
106292991: polcalcin Bra n 2-like [K13448]
106303869: calcium-binding protein CML42-like [K13448]
106305118: probable calcium-binding protein CML25 [K13448]
106310681: calmodulin-like protein 8 isoform X1 [K13448]
106315659: calmodulin-like protein 1 [K13448]
106298973: calcium-binding protein CML38-like [K13448]
106303756: probable calcium-binding protein CML16 [K13448]
106304901: probable calcium-binding protein CML43 [K13448]
106305895: probable calcium-binding protein CML22 isoform X1 [K13448]
106319283: probable calcium-binding protein CML50 [K13448]
106332076: calmodulin-like protein 11 isoform X1 [K13448]
106311269: probable calcium-binding protein CML15 [K13448]
106292602: probable calcium-binding protein CML13 [K13448]
106293836: calmodulin-like protein 3 [K13448]
106298447: calcium-binding protein CML38 [K13448]
106298504: probable calcium-binding protein CML26 [K13448]
106315943: calcium-binding protein CML37 [K13448]
106333401: calmodulin-like protein 6 isoform X1 [K13448]
106293886: probable calcium-binding protein CML17 [K13448]
106298520: calcium-binding protein CML24 [K13448]
106306816: probable calcium-binding protein CML21 [K13448]
106310180: calmodulin-like protein 2 [K13448]
106320619: probable calcium-binding protein CML32 [K13448]
106336749: probable calcium-binding protein CML35 [K13448]
106295164: probable calcium-binding protein CML40 [K13448]
106292428: probable calcium-binding protein CML34 [K13448]
106311087: calmodulin-like protein 9 isoform X1 [K13448]
106336370: NO-associated protein 1, chloroplastic/mitochondrial isoform X1 [K13427]
106335943: mitogen-activated protein kinase 4 [K20600; EC 2.7.11.24]
106329255: mitogen-activated protein kinase 11 [K20600; EC 2.7.11.24]
106342484: mitogen-activated protein kinase 12-like [K20600; EC 2.7.11.24]
106318306: LRR receptor-like serine/threonine-protein kinase FLS2 [K13420; EC 2.7.11.1]
106306760: somatic embryogenesis receptor kinase 4-like isoform X1 [K13416; EC 2.7.10.1, 2.7.11.1]
106310721: BRASSINOSTEROID INSENSITIVE 1-associated receptor kinase 1-like [K13416; EC 2.7.10.1, 2.7.11.1]
106336266: BRASSINOSTEROID INSENSITIVE 1-associated receptor kinase 1 isoform X1 [K13416; EC 2.7.10.1, 2.7.11.1]
106306477: BRASSINOSTEROID INSENSITIVE 1-associated receptor kinase 1-like isoform X1 [K13416; EC 2.7.10.1, 2.7.11.1]
106336211: somatic embryogenesis receptor kinase 4-like isoform X1 [K13417; EC 2.7.10.1, 2.7.11.1]
106315471: elongation factor Tu, mitochondrial [K02358]
106328502: elongation factor Tu, mitochondrial-like [K02358]
106334817: elongation factor Tu, chloroplastic-like isoform X1 [K02358]
106306181: elongation factor Tu, chloroplastic-like [K02358]
106306632: elongation factor Tu, chloroplastic-like [K02358]
106306893: elongation factor Tu, chloroplastic [K02358]
106313961: LRR receptor-like serine/threonine-protein kinase EFR [K13428; EC 2.7.11.1]
106333797: LOW QUALITY PROTEIN: LRR receptor-like serine/threonine-protein kinase EFR [K13428; EC 2.7.11.1]
106318640: mitogen-activated protein kinase kinase kinase 1-like isoform X1 [K13414; EC 2.7.11.25]
106332241: mitogen-activated protein kinase kinase 6 [K04368; EC 2.7.12.2]
106336245: mitogen-activated protein kinase kinase 4 [K13413; EC 2.7.12.2]
106335343: mitogen-activated protein kinase kinase 5-like isoform X1 [K13413; EC 2.7.12.2]
106296891: mitogen-activated protein kinase kinase 4-like [K13413; EC 2.7.12.2]
106340795: mitogen-activated protein kinase kinase 5-like [K13413; EC 2.7.12.2]
106321518: mitogen-activated protein kinase kinase 5 [K13413; EC 2.7.12.2]
106334002: mitogen-activated protein kinase 3 [K20536; EC 2.7.11.24]
106336133: mitogen-activated protein kinase 6-like [K14512; EC 2.7.11.24]
106298961: mitogen-activated protein kinase homolog D5-like [K14512; EC 2.7.11.24]
106310267: mitogen-activated protein kinase homolog MMK1-like [K14512; EC 2.7.11.24]
106336632: mitogen-activated protein kinase homolog NTF4-like [K14512; EC 2.7.11.24]
106342627: mitogen-activated protein kinase 6 [K14512; EC 2.7.11.24]
106331712: probable WRKY transcription factor 25 [K13423]
106336759: probable WRKY transcription factor 25 [K13423]
106339337: probable WRKY transcription factor 25 [K13423]
106324989: probable WRKY transcription factor 26 [K13424]
106337141: probable WRKY transcription factor 33 [K13424]
106342987: probable WRKY transcription factor 33 [K13424]
106331307: probable WRKY transcription factor 33 [K13424]
106315729: WRKY transcription factor 22 [K13425]
106332740: probable WRKY transcription factor 29 [K13426]
106304328: probable WRKY transcription factor 29 [K13426]
106304913: LOW QUALITY PROTEIN: probable WRKY transcription factor 29 [K13426]
106297815: probable WRKY transcription factor 29 isoform X1 [K13426]
106304564: senescence-induced receptor-like serine/threonine-protein kinase [K16224]
106322839: glycerol kinase-like [K00864; EC 2.7.1.30]
106300810: glycerol kinase-like [K00864; EC 2.7.1.30]
106300963: glycerol kinase [K00864; EC 2.7.1.30]
106299550: pathogenesis-related leaf protein 6-like [K13449]
106333544: pathogenesis-related protein 1 [K13449]
106305190: pathogenesis-related protein 1-like [K13449]
106305214: pathogenesis-related protein 1-like isoform X1 [K13449]
106331613: pathogenesis-related protein 1-like [K13449]
106333875: pathogenesis-related protein 1-like [K13449]
106333906: pathogenesis-related protein 1-like [K13449]
106305041: pathogenesis-related protein 1-like [K13449]
106300209: pathogenesis-related protein 1 [K13449]
106299669: pathogenesis-related protein 1A-like [K13449]
106310044: pathogenesis-related protein 1-like [K13449]
106294895: pathogenesis-related protein 1 [K13449]
106317750: pathogenesis-related protein PRB1-3 [K13449]
106302303: pathogenesis-related protein 1 [K13449]
106304520: pathogenesis-related protein 1 [K13449]
106317666: pathogenesis-related protein 1-like [K13449]
106328035: pto-interacting protein 1-like [K13436; EC 2.7.11.1]
106320017: pto-interacting protein 1-like [K13436; EC 2.7.11.1]
106341802: probable receptor-like protein kinase At2g47060 [K13436; EC 2.7.11.1]
106343313: pto-interacting protein 1 [K13436; EC 2.7.11.1]
106342960: PTI1-like tyrosine-protein kinase 2 isoform X1 [K13436; EC 2.7.11.1]
106312113: PTI1-like tyrosine-protein kinase 1 [K13436; EC 2.7.11.1]
106339896: PTI1-like tyrosine-protein kinase 3 [K13436; EC 2.7.11.1]
106342082: PTI1-like tyrosine-protein kinase 3 isoform X1 [K13436; EC 2.7.11.1]
106311922: PTI1-like tyrosine-protein kinase 3 isoform X1 [K13436; EC 2.7.11.1]
106312315: pto-interacting protein 1-like [K13436; EC 2.7.11.1]
106292479: PTI1-like tyrosine-protein kinase 1 [K13436; EC 2.7.11.1]
106327924: PTI1-like tyrosine-protein kinase 2 [K13436; EC 2.7.11.1]
106336664: PTI1-like tyrosine-protein kinase 2 isoform X1 [K13436; EC 2.7.11.1]
106340043: PTI1-like tyrosine-protein kinase 3 [K13436; EC 2.7.11.1]
106327678: RPM1-interacting protein 4-like [K13456]
106329024: RPM1-interacting protein 4-like [K13456]
106332699: RPM1-interacting protein 4-like [K13456]
106303832: RPM1-interacting protein 4 [K13456]
106306687: RPM1-interacting protein 4 [K13456]
106293955: RPM1-interacting protein 4 [K13456]
106327486: disease resistance protein RPM1 [K13457]
106324808: cysteine and histidine-rich domain-containing protein RAR1 [K13458]
106318501: protein SGT1 homolog B-like isoform X1 [K12795]
106331327: protein SGT1 homolog A-like [K12795]
106301491: protein SGT1 homolog A-like [K12795]
106301548: protein SGT1 homolog A [K12795]
106335986: protein SGT1 homolog B isoform X1 [K12795]
106325687: heat shock protein 90-1 [K09487]
106306394: heat shock protein 83-like [K09487]
106307460: endoplasmin homolog [K09487]
106307088: endoplasmin homolog [K09487]
106318729: heat shock protein 83-like [K09487]
106321529: endoplasmin homolog [K09487]
106305698: endoplasmin homolog [K09487]
106324336: LOW QUALITY PROTEIN: heat shock protein 83 [K09487]
106331757: heat shock protein 90-2-like [K04079]
106331758: heat shock protein 90-2-like [K04079]
106327437: heat shock protein 90-2-like [K04079]
106334820: heat shock protein 90-2 [K04079]
106318139: heat shock protein 90-1 [K04079]
106310992: disease resistance protein RPS2 [K13459]
106297271: probable disease resistance protein At1g15890 [K13459]
106306990: disease resistance protein At4g27190-like [K13459]
106342883: probable disease resistance protein At5g63020 [K13459]
106294677: LOW QUALITY PROTEIN: probable disease resistance protein At1g15890 [K13459]
106319532: serine/threonine-protein kinase PBS1-like [K13430; EC 2.7.11.1]
106304265: serine/threonine-protein kinase CDG1 [K13430; EC 2.7.11.1]
106319452: serine/threonine-protein kinase PBS1 [K13430; EC 2.7.11.1]
106311677: LOW QUALITY PROTEIN: disease resistance protein RPS5-like [K13460]
106317712: disease resistance protein RPS4-like [K16226]
106312135: protein EDS1B [K18875]
106336114: cysteine proteinase RD19a-like [K01373; EC 3.4.22.41]
106311642: cysteine proteinase RD19a-like [K01373; EC 3.4.22.41]
106310504: probable cysteine proteinase A494 [K01373; EC 3.4.22.41]
106301435: cysteine proteinase RD19a [K01373; EC 3.4.22.41]
106342545: probable cysteine proteinase A494 [K01373; EC 3.4.22.41]
106304421: cysteine proteinase RD19a [K01373; EC 3.4.22.41]
106322776: myb-related protein 306-like [K23865]
106325294: myb-related protein 306-like [K23865]
106313686: myb-related protein 306-like [K23865]
106306440: myb-related protein 306-like [K23865]
106333146: 3-ketoacyl-CoA synthase 18 [K15397; EC 2.3.1.199]
106342435: 3-ketoacyl-CoA synthase 13 [K15397; EC 2.3.1.199]
106300729: 3-ketoacyl-CoA synthase 6 [K15397; EC 2.3.1.199]
106294572: 3-ketoacyl-CoA synthase 1 [K15397; EC 2.3.1.199]
106301115: 3-ketoacyl-CoA synthase 7-like [K15397; EC 2.3.1.199]
106311605: 3-ketoacyl-CoA synthase 10-like [K15397; EC 2.3.1.199]
106327444: 3-ketoacyl-CoA synthase 19 [K15397; EC 2.3.1.199]
106320798: 3-ketoacyl-CoA synthase 21 [K15397; EC 2.3.1.199]
106301611: 3-ketoacyl-CoA synthase 7 [K15397; EC 2.3.1.199]
106295308: 3-ketoacyl-CoA synthase 5 [K15397; EC 2.3.1.199]
106316651: 3-ketoacyl-CoA synthase 21 [K15397; EC 2.3.1.199]
106326318: 3-ketoacyl-CoA synthase 16 [K15397; EC 2.3.1.199]
106311667: 3-ketoacyl-CoA synthase 4-like [K15397; EC 2.3.1.199]
106342263: 3-ketoacyl-CoA synthase 10 [K15397; EC 2.3.1.199]
106295733: 3-ketoacyl-CoA synthase 17 [K15397; EC 2.3.1.199]
106301672: 3-ketoacyl-CoA synthase 8 [K15397; EC 2.3.1.199]
106303820: 3-ketoacyl-CoA synthase 9 [K15397; EC 2.3.1.199]
106308360: 3-ketoacyl-CoA synthase 17-like [K15397; EC 2.3.1.199]
106301250: 3-ketoacyl-CoA synthase 15 [K15397; EC 2.3.1.199]
106317783: 3-ketoacyl-CoA synthase 11 [K15397; EC 2.3.1.199]
106334313: probable 3-ketoacyl-CoA synthase 2 [K15397; EC 2.3.1.199]
106316299: LOW QUALITY PROTEIN: 3-ketoacyl-CoA synthase 9 [K15397; EC 2.3.1.199]
106326093: probable 3-ketoacyl-CoA synthase 20 [K15397; EC 2.3.1.199]
106295418: 3-ketoacyl-CoA synthase 3 [K15397; EC 2.3.1.199]
106306237: 3-ketoacyl-CoA synthase 19 [K15397; EC 2.3.1.199]
106307157: 3-ketoacyl-CoA synthase 3-like [K15397; EC 2.3.1.199]
106312287: 3-ketoacyl-CoA synthase 1 [K15397; EC 2.3.1.199]
106295988: 3-ketoacyl-CoA synthase 4 isoform X1 [K15397; EC 2.3.1.199]
106333322: 3-ketoacyl-CoA synthase 18-like [K15397; EC 2.3.1.199]
106336630: 3-ketoacyl-CoA synthase 12-like [K15397; EC 2.3.1.199]
106337588: 3-ketoacyl-CoA synthase 12 [K15397; EC 2.3.1.199]
106320330: Delta3-Delta2-enoyl-CoA isomerase [K18880; EC 5.3.3.8]
106334356: WRKY transcription factor 1 [K18834]
106299424: probable WRKY transcription factor 10 [K18835]
106318162: probable WRKY transcription factor 2 [K18835]
106325376: probable WRKY transcription factor 34 [K18835]
106329018: probable WRKY transcription factor 2 [K18835]
106333706: probable WRKY transcription factor 10 isoform X1 [K18835]
106299469: probable WRKY transcription factor 10 [K18835]
106343547: chitin elicitor receptor kinase 1 isoform X1 [K13429]

## Compounds on the reference map, across all species
Hydrogen peroxide; Calcium cation; Nitric oxide; Superoxide; Hydroxyl radical

## Related pathways
Endocytosis
